Aminoacyl-tRNA biosynthesis - Dickeya fangzhongdai DSM 101947
KEGG pathway dfn00970
Organism: Dickeya fangzhongdai DSM 101947 (Prokaryotes > Bacteria > Enterobacteria > Dickeya)
Derived from the reference map by orthology, which does not show that the pathway is active here.
Class: Genetic Information Processing > Translation

## Reactions
- L-Tyrosine => L-Tyrosyl-tRNA(Tyr). ATP + L-Tyrosine + tRNA(Tyr) <=> AMP + Diphosphate + L-Tyrosyl-tRNA(Tyr) (R02918, EC 6.1.1.1). Catalysed by tyrosyl-tRNA synthetase: CVE23_13230.
- L-Alanine => L-Alanyl-tRNA. ATP + L-Alanine + tRNA(Ala) <=> AMP + Diphosphate + L-Alanyl-tRNA (R03038, EC 6.1.1.7). Catalysed by alanyl-tRNA synthetase: CVE23_17080, CVE23_19860.
- L-Arginine => L-Arginyl-tRNA(Arg). ATP + L-Arginine + tRNA(Arg) <=> AMP + Diphosphate + L-Arginyl-tRNA(Arg) (R03646, EC 6.1.1.19). Catalysed by arginyl-tRNA synthetase: CVE23_10505.
- L-Asparagine => L-Asparaginyl-tRNA(Asn). ATP + L-Asparagine + tRNA(Asn) <=> AMP + Diphosphate + L-Asparaginyl-tRNA(Asn) (R03648, EC 6.1.1.22). Catalysed by asparaginyl-tRNA synthetase: CVE23_13640.
- L-Cysteine => L-Cysteinyl-tRNA(Cys). ATP + L-Cysteine + tRNA(Cys) <=> AMP + Diphosphate + L-Cysteinyl-tRNA(Cys) (R03650, EC 6.1.1.16). Catalysed by cysteinyl-tRNA synthetase: cysS (CVE23_15515).
- L-Glutamine => Glutaminyl-tRNA. ATP + L-Glutamine + tRNA(Gln) <=> AMP + Diphosphate + Glutaminyl-tRNA (R03652, EC 6.1.1.18). Catalysed by glutaminyl-tRNA synthetase: CVE23_06730.
- Glycine => Glycyl-tRNA(Gly). ATP + Glycine + tRNA(Gly) <=> AMP + Diphosphate + Glycyl-tRNA(Gly) (R03654, EC 6.1.1.14). Catalysed by glycyl-tRNA synthetase alpha chain: glyQ (CVE23_00260); glycyl-tRNA synthetase beta chain: CVE23_00265.
- L-Histidine => L-Histidyl-tRNA(His). ATP + L-Histidine + tRNA(His) <=> AMP + Diphosphate + L-Histidyl-tRNA(His) (R03655, EC 6.1.1.21). Catalysed by histidyl-tRNA synthetase: CVE23_16300.
- L-Isoleucine => L-Isoleucyl-tRNA(Ile). ATP + L-Isoleucine + tRNA(Ile) <=> AMP + Diphosphate + L-Isoleucyl-tRNA(Ile) (R03656, EC 6.1.1.5). Catalysed by isoleucyl-tRNA synthetase: CVE23_19185.
- L-Leucine => L-Leucyl-tRNA. ATP + L-Leucine + tRNA(Leu) <=> AMP + Diphosphate + L-Leucyl-tRNA (R03657, EC 6.1.1.4). Catalysed by leucyl-tRNA synthetase: leuS (CVE23_06590).
- L-Lysine => L-Lysyl-tRNA. ATP + L-Lysine + tRNA(Lys) <=> AMP + Diphosphate + L-Lysyl-tRNA (R03658, EC 6.1.1.6). Catalysed by lysyl-tRNA synthetase, class II: lysS (CVE23_03850).
- L-Methionine => L-Methionyl-tRNA. ATP + L-Methionine + tRNA(Met) <=> AMP + Diphosphate + L-Methionyl-tRNA (R03659, EC 6.1.1.10). Catalysed by methionyl-tRNA synthetase: metG (CVE23_07095).
- L-Methionyl-tRNA + 10-Formyltetrahydrofolate <=> Tetrahydrofolate + N-Formylmethionyl-tRNA (R03940, EC 2.1.2.9). Catalysed by methionyl-tRNA formyltransferase: CVE23_20100.
- L-Phenylalanine => L-Phenylalanyl-tRNA(Phe). ATP + L-Phenylalanine + tRNA(Phe) <=> AMP + Diphosphate + L-Phenylalanyl-tRNA(Phe) (R03660, EC 6.1.1.20). Catalysed by phenylalanyl-tRNA synthetase alpha chain: CVE23_12000; phenylalanyl-tRNA synthetase beta chain: CVE23_11995.
- L-Proline => L-Prolyl-tRNA(Pro). ATP + L-Proline + tRNA(Pro) <=> AMP + Diphosphate + L-Prolyl-tRNA(Pro) (R03661, EC 6.1.1.15). Catalysed by prolyl-tRNA synthetase: proS (CVE23_17620).
- L-Serine => L-Seryl-tRNA(Ser). ATP + L-Serine + tRNA(Ser) <=> AMP + Diphosphate + L-Seryl-tRNA(Ser) (R03662, EC 6.1.1.11). Catalysed by seryl-tRNA synthetase: CVE23_10005.
- L-Threonine => L-Threonyl-tRNA(Thr). ATP + L-Threonine + tRNA(Thr) <=> AMP + Diphosphate + L-Threonyl-tRNA(Thr) (R03663, EC 6.1.1.3). Catalysed by threonyl-tRNA synthetase: CVE23_12020.
- L-Tryptophan => L-Tryptophanyl-tRNA(Trp). ATP + L-Tryptophan + tRNA(Trp) <=> AMP + Diphosphate + L-Tryptophanyl-tRNA(Trp) (R03664, EC 6.1.1.2). Catalysed by tryptophanyl-tRNA synthetase: trpS (CVE23_20495).
- L-Valine => L-Valyl-tRNA(Val). ATP + L-Valine + tRNA(Val) <=> AMP + Diphosphate + L-Valyl-tRNA(Val) (R03665, EC 6.1.1.9). Catalysed by valyl-tRNA synthetase: CVE23_02130.
- L-Aspartate => L-Aspartyl-tRNA(Asp). tRNA(Asp) + L-Aspartate + ATP <=> L-Aspartyl-tRNA(Asp) + Diphosphate + AMP (R05577, EC 6.1.1.12). Catalysed by aspartyl-tRNA synthetase: aspS (CVE23_10545).
- L-Glutamate => L-Glutamyl-tRNA(Glu). tRNA(Glu) + L-Glutamate + ATP <=> L-Glutamyl-tRNA(Glu) + Diphosphate + AMP (R05578, EC 6.1.1.17). Catalysed by glutamyl-tRNA synthetase: gltX (CVE23_16655).
- L-Serine => L-Seryl-tRNA(Sec). ATP + L-Serine + tRNA(Sec) <=> AMP + Diphosphate + L-Seryl-tRNA(Sec) (R08218, EC 6.1.1.11). Catalysed by seryl-tRNA synthetase: CVE23_10005.

## Other genes on the map
- CVE23_16640: tRNA-Ala [K14218]
- CVE23_16645: tRNA-Ala [K14218]
- CVE23_17570: tRNA-Ala [K14218]
- CVE23_20045: tRNA-Ala [K14218]
- CVE23_21175: tRNA-Ala [K14218]
- CVE23_15045: tRNA-Arg [K14219]
- CVE23_15260: tRNA-Arg [K14219]
- CVE23_17055: tRNA-Arg [K14219]
- CVE23_17060: tRNA-Arg [K14219]
- CVE23_17065: tRNA-Arg [K14219]
- CVE23_20965: tRNA-Arg [K14219]
- CVE23_08050: tRNA-Asn [K14220]
- CVE23_08880: tRNA-Asn [K14220]
- CVE23_14435: tRNA-Asn [K14220]
- CVE23_16895: tRNA-Asp [K14221]
- CVE23_16930: tRNA-Asp [K14221]
- CVE23_21160: tRNA-Asp [K14221]
- CVE23_14390: tRNA-Cys [K14222]
- CVE23_06670: tRNA-Gln [K14223]
- CVE23_06680: tRNA-Gln [K14223]
- CVE23_06685: tRNA-Gln [K14223]
- CVE23_01090: tRNA-Glu [K14224]
- CVE23_01330: tRNA-Glu [K14224]
- CVE23_16945: tRNA-Glu [K14224]
- CVE23_22175: tRNA-Glu [K14224]
- CVE23_01135: tRNA-Gly [K14225]
- CVE23_03885: tRNA-Gly [K14225]
- CVE23_14395: tRNA-Gly [K14225]
- CVE23_19505: tRNA-Gly [K14225]
- CVE23_19555: tRNA-Gly [K14225]
- CVE23_19880: tRNA-Gly [K14225]
- CVE23_20960: tRNA-His [K14226]
- CVE23_17575: tRNA-Ile [K14227]
- CVE23_20050: tRNA-Ile [K14227]
- CVE23_21180: tRNA-Ile [K14227]
- CVE23_02155: tRNA-Leu [K14228]
- CVE23_03585: tRNA-Leu [K14228]
- CVE23_03735: tRNA-Leu [K14228]
- CVE23_03740: tRNA-Leu [K14228]
- CVE23_03745: tRNA-Leu [K14228]
- CVE23_06690: tRNA-Leu [K14228]
- CVE23_14385: tRNA-Leu [K14228]
- CVE23_20955: tRNA-Leu [K14228]
- CVE23_06945: tRNA-Lys [K14229]
- CVE23_06950: tRNA-Lys [K14229]
- CVE23_14420: tRNA-Lys [K14229]
- CVE23_16675: tRNA-Lys [K14229]
- CVE23_03470: tRNA-Met [K14230]
- CVE23_03590: tRNA-Met [K14230]
- CVE23_05255: tRNA-Met [K14230]
- CVE23_05260: tRNA-Met [K14230]
- CVE23_06675: tRNA-Met [K14230]
- CVE23_06695: tRNA-Met [K14230]
- CVE23_03220: tRNA-Phe [K14231]
- CVE23_05120: tRNA-Phe [K14231]
- CVE23_09505: tRNA-Pro [K14232]
- CVE23_20950: tRNA-Pro [K14232]
- CVE23_22035: tRNA-Pro [K14232]
- CVE23_08890: tRNA-Ser [K14233]
- CVE23_10370: tRNA-Ser [K14233]
- CVE23_14030: tRNA-Ser [K14233]
- CVE23_15920: tRNA-Ser [K14233]
- CVE23_17070: tRNA-Ser [K14233]
- CVE23_01125: tRNA-Thr [K14234]
- CVE23_01140: tRNA-Thr [K14234]
- CVE23_17275: tRNA-Thr [K14234]
- CVE23_17555: tRNA-Thr [K14234]
- CVE23_21155: tRNA-Trp [K14235]
- CVE23_01130: tRNA-Tyr [K14236]
- CVE23_10865: tRNA-Tyr [K14236]
- CVE23_13310: tRNA-Val [K14237]
- CVE23_13345: tRNA-Val [K14237]
- CVE23_16660: tRNA-Val [K14237]
- CVE23_16665: tRNA-Val [K14237]
- CVE23_16670: tRNA-Val [K14237]

## Compounds on the reference map, across all species
L-Glutamate; Glycine; L-Alanine; L-Lysine; L-Aspartate; L-Arginine; L-Glutamine; L-Serine; L-Methionine; L-Tryptophan; L-Phenylalanine; L-Tyrosine; L-Cysteine; Tetrahydrofolate; L-Leucine; L-Histidine; L-Proline; L-Asparagine; L-Valine; L-Threonine; 10-Formyltetrahydrofolate; L-Isoleucine; L-Alanyl-tRNA; O-Phospho-L-serine; L-Lysyl-tRNA; L-Leucyl-tRNA; L-Arginyl-tRNA(Arg); Glutaminyl-tRNA; Glycyl-tRNA(Gly); L-Methionyl-tRNA; L-Seryl-tRNA(Ser); L-Valyl-tRNA(Val); L-Prolyl-tRNA(Pro); L-Tyrosyl-tRNA(Tyr); L-Aspartyl-tRNA(Asp); L-Glutamyl-tRNA(Glu); L-Histidyl-tRNA(His); L-Threonyl-tRNA(Thr); L-Cysteinyl-tRNA(Cys); L-Isoleucyl-tRNA(Ile); N-Formylmethionyl-tRNA; L-Asparaginyl-tRNA(Asn); L-Phenylalanyl-tRNA(Phe); L-Tryptophanyl-tRNA(Trp); L-Glutamyl-tRNA(Gln); L-Aspartyl-tRNA(Asn); L-Seryl-tRNA(Sec); L-Selenocysteinyl-tRNA(Sec); L-Pyrrolysine; O-Phosphoseryl-tRNA(Sec); O-Phosphoseryl-tRNA(Cys); L-Pyrrolysyl-tRNA(Pyl)

## Related pathways
- Alanine, aspartate and glutamate metabolism; Glycine, serine and threonine metabolism; Cysteine and methionine metabolism; Valine, leucine and isoleucine biosynthesis; Lysine biosynthesis; Arginine and proline metabolism; Histidine metabolism; Tryptophan metabolism; Phenylalanine, tyrosine and tryptophan biosynthesis
